EIF5A hypusination in Cordyceps militaris CM01

Class: Protein modification. Proteins placed by automatic annotation (unreviewed entries).

Member: deoxyhypusine monooxygenase (EC 1.14.99.29). Genes: LIA1 (CCM_07698, G3JR02)
  [eIF5A protein]-deoxyhypusine + AH2 + O2 = [eIF5A protein]-hypusine + A + H2O [RHEA:14101]
